Methionine Metabolism in Clostridium collagenovorans DSM 3089
Subsystem of EMBL GEMs Clostridium collagenovorans DSM 3089, a genome-scale metabolic model of Clostridium collagenovorans DSM 3089. It holds 14 reactions and 9 genes.
The model file names no subsystems; reactions are grouped by the subsystem or pathway that their identifiers have in BiGG, VMH, KEGG or MetaCyc, so a group may be only a fragment of its pathway.

reaction | equation | compartment | EC | gene rule | PMID
Adenosylhomocysteinase | S-Adenosyl-L-homocysteine + H2O <=> Adenosine + L-Homocysteine | cytosol | 3.3.1.1 | - | -
Cystathionine beta synthase | L-Homocysteine + L-Serine => L-Cystathionine + H2O | cytosol | 4.2.1.22 | WP_072831706.1 | -
Cystathionine g lyase | L-Cystathionine + H2O => 2-Oxobutanoate + L-Cysteine + Ammonium | cytosol | 4.4.1.1 | WP_072831704.1 | -
Cystathionine b-lyase | L-Cystathionine + H2O => L-Homocysteine + Ammonium + Pyruvate | cytosol | 4.4.1.8 | WP_072831268.1 | -
Methionine synthase | 5-Methyltetrahydrofolate + L-Homocysteine => H+ + L-Methionine + 5,6,7,8-Tetrahydrofolate | cytosol | 2.1.1.13 | WP_072831527.1 or WP_072831655.1 | -
Methionine adenosyltransferase | ATP + H2O + L-Methionine => S-Adenosyl-L-methionine + Phosphate + Diphosphate | cytosol | 2.5.1.6 | WP_072831398.1 | -
Cytosine 5 methyltransferase | S-Adenosyl-L-methionine + Cytosine <=> S-Adenosyl-L-homocysteine + H+ + 5-Methylcytosine | cytosol | 2.1.1.37 | - | -
S-adenosylhomocysteine nucleosidase | S-Adenosyl-L-homocysteine + H2O => Adenine + S-Ribosyl-L-homocysteine | cytosol | 3.2.2.9 | WP_072830535.1 | -
S-ribosylhomocysteine cleavage enzyme | S-Ribosyl-L-homocysteine => 4,5-dihydroxy-2,3-pentanedione + L-Homocysteine | cytosol | 4.4.1.21 | WP_072831705.1 | -
4,5-dihydroxy-2,3-pentanedione cyclization (spontaneous) | 4,5-dihydroxy-2,3-pentanedione => H2O + 4-hydroxy-5-methyl-3(2H)-furanone | cytosol | - | none (spontaneous) | -
Methionine oxidation (spontaneous) | Hydrogen peroxide + L-Methionine => H2O + L-Methionine Sulfoxide | cytosol | - | none (spontaneous) | -
L-methionine-S-oxide reductase | L-Methionine Sulfoxide + Reduced thioredoxin => H2O + L-Methionine + Oxidized thioredoxin | cytosol | 1.8.4.14 | WP_072829772.1 | -
Methionine oxidation 2 (spontaneous) | Hydrogen peroxide + L-Methionine => H2O + L-methionine-R-sulfoxide | cytosol | - | none (spontaneous) | -
L-methionine-R-sulfoxide reductase | L-methionine-R-sulfoxide + Reduced thioredoxin => H2O + L-Methionine + Oxidized thioredoxin | cytosol | 1.8.4.14 | WP_072829772.1 | -